Pyrimidine salvage in Paludicola MB14-C6

Genome GCF_030908625.1 (Clostridia); 8 of 11 orthologous groups present.

- Cdd, Cytidine deaminase (COG0295; EC 3.5.4.5): RBG61_RS04390 (WP_307946121.1, 139 aa)
  (1) cytidine + H2O + H(+) = uridine + NH4(+). (2) 2'-deoxycytidine + H2O + H(+) = 2'-deoxyuridine + NH4(+)
- Upp, Uracil phosphoribosyltransferase (COG0035; EC 2.4.2.9): RBG61_RS02805 (WP_307945521.1, 209 aa)
  UMP + diphosphate = 5-phospho-alpha-D-ribose 1-diphosphate + uracil
- PyrR, Uracil phosphoribosyltransferase (COG2065; EC 2.4.2.9): RBG61_RS10485 (WP_307943247.1, 176 aa)
  UMP + diphosphate = 5-phospho-alpha-D-ribose 1-diphosphate + uracil
- Udk, Uridine kinase (COG0572; EC 2.7.1.48): RBG61_RS08165 (WP_307942494.1, 187 aa), RBG61_RS10380 (WP_307943219.1, 310 aa)
  (1) uridine + ATP = UMP + ADP + H(+). (2) cytidine + ATP = CMP + ADP + H(+)
- DeoA, Thymidine phosphorylase (COG0213; EC 2.4.2.4): RBG61_RS04365 (WP_307947196.1, 440 aa)
  thymidine + phosphate = 2-deoxy-alpha-D-ribose 1-phosphate + thymine
- NrdA, Ribonucleotide reductase alpha subunit (COG0209; EC 1.17.4.1): RBG61_RS02305 (WP_307945331.1, 753 aa)
  a 2'-deoxyribonucleoside 5'-diphosphate + [thioredoxin]-disulfide + H2O = a ribonucleoside 5'-diphosphate + [thioredoxin]-dithiol
- Tdk, Thymidine kinase (COG1435; EC 2.7.1.21): RBG61_RS12335 (WP_307943971.1, 185 aa)
  thymidine + ATP = dTMP + ADP + H(+)
- Udp, Uridine phosphorylase (COG2820; EC 2.4.2.3): RBG61_RS09050 (WP_307942830.1, 254 aa)
  uridine + phosphate = alpha-D-ribose 1-phosphate + uracil
Not found in this genome: SsnA (COG0402), NrdB (COG0208), URH1 (COG1957)
